MapMan bin: Vesicle trafficking > post-Golgi trafficking > vesicle tethering > RAB-GTPase activities > F-class RAB GTPase
Species: Zoysia japonica ssp. nagirizaki
Database: MapMan bin assignment (PLAZA 5.0)
Identifier: 22.3.4.1.6
Parent bin: Vesicle trafficking > post-Golgi trafficking > vesicle tethering > RAB-GTPase activities

Genes assigned to this bin (2):
- Zjn_sc00008.1.g02080.1.am.mk
- Zjn_sc00003.1.g12150.1.am.mkhc
